Carbohydrates and related molecules in Xenorhabdus innexi HGB1681 deposited as PTA 6826 in the American Type Culture Collection
Subsystem of EMBL GEMs Xenorhabdus innexi HGB1681 deposited as PTA 6826 in the American Type Culture Collection, a genome-scale metabolic model of Xenorhabdus innexi HGB1681 deposited as PTA 6826 in the American Type Culture Collection. It holds 5 reactions and 1 gene.
The model file names no subsystems; reactions are grouped by the subsystem or pathway that their identifiers have in BiGG, VMH, KEGG or MetaCyc, so a group may be only a fragment of its pathway.

1. Aldehyde dehydrogenase  aminoacetaldehyde  NAD (ALDD31_1)
   H2O + NAD+ + Aminoacetaldehyde => Glycine + H+ + NADH  (cytosol)

2. Beta glucosidase  cellobiose (BG_CELLB), EC 3.2.1.21, 3.2.1.74
   H2O + Cellobiose => 2 D-Glucose  (extracellular space)
   Genes: WP_086954256.1

3. Beta glucosidase  methyl alpha D glucoside (BG_MADG), EC 3.2.1.21
   H2O + Alpha Methyl D glucoside => D-Glucose + Methanol  (extracellular space)
   Genes: WP_086954256.1

4. Beta glucosidase (BG_MBDG), EC 3.2.1.21
   H2O + Beta Methylglucoside => D-Glucose + Methanol  (extracellular space)
   Genes: WP_086954256.1

5. Inositol catabolic reactions  lumped (INSCR)
   ATP + 2-Inosose => ADP + Dihydroxyacetone phosphate + 2 H+ + Malonate semialdehyde  (cytosol)